One subsystem of ecModel_batch_improved (Yeast-Species-GEMs, ec_Saccharomyces_eubayanus_GEM), a genome-scale metabolic model of Saccharomyces eubayanus: 5 reactions and 19 genes.

- ATP → 3',5'-cyclic AMP + diphosphate in the cytoplasm. adenylate cyclase (EC 4.6.1.1), encoded by A0A0L8RGN3_SACEU.
- D-fructose [extracellular] + H+ [extracellular] → D-fructose [cytoplasm] + H+ [cytoplasm]. D-fructose transport, encoded by Saccharomyces_eubayanus@Seq_1250 or A0A0L8REI9_SACEU or Saccharomyces_eubayanus@Seq_1544 or A0A0L8RKY6_SACEU or A0A0L8RJZ8_SACEU or A0A0L8RJZ8_SACEU or Saccharomyces_eubayanus@Seq_2475 or A0A0L8RIK4_SACEU or A0A0L8RPF3_SACEU or A0A0L8RDZ5_SACEU or A0A0L8RPF3_SACEU or A0A0L8RIA4_SACEU or Saccharomyces_eubayanus@Seq_3765 or Saccharomyces_eubayanus@Seq_4101.
- D-galactose [extracellular] + H+ [extracellular] → D-galactose [cytoplasm] + H+ [cytoplasm]. D-galactose transport, encoded by Saccharomyces_eubayanus@Seq_1250 or A0A0L8REI9_SACEU or Saccharomyces_eubayanus@Seq_1544 or A0A0L8RKY6_SACEU or A0A0L8RJZ8_SACEU or A0A0L8RBQ3_SACEU or A0A0L8RJZ8_SACEU or Saccharomyces_eubayanus@Seq_2475 or A0A0L8RIK4_SACEU or A0A0L8RPF3_SACEU or A0A0L8RDZ5_SACEU or A0A0L8RPF3_SACEU or A0A0L8REN3_SACEU or A0A0L8RIA4_SACEU or Saccharomyces_eubayanus@Seq_3765 or Saccharomyces_eubayanus@Seq_4101.
- D-mannose [extracellular] + H+ [extracellular] → D-mannose [cytoplasm] + H+ [cytoplasm]. D-mannose transport, encoded by Saccharomyces_eubayanus@Seq_1250 or A0A0L8REI9_SACEU or Saccharomyces_eubayanus@Seq_1544 or A0A0L8RKY6_SACEU or A0A0L8RJZ8_SACEU or A0A0L8RJZ8_SACEU or Saccharomyces_eubayanus@Seq_2475 or A0A0L8RIK4_SACEU or A0A0L8RPF3_SACEU or A0A0L8RDZ5_SACEU or A0A0L8RPF3_SACEU or A0A0L8RIA4_SACEU or Saccharomyces_eubayanus@Seq_3765 or Saccharomyces_eubayanus@Seq_4101.
- D-glucose [extracellular] → D-glucose [cytoplasm]. glucose transport, encoded by Saccharomyces_eubayanus@Seq_1250 or A0A0L8REI9_SACEU or Saccharomyces_eubayanus@Seq_1544 or A0A0L8RKY6_SACEU or A0A0L8RJZ8_SACEU or A0A0L8RLD5_SACEU or A0A0L8RJZ8_SACEU or Saccharomyces_eubayanus@Seq_2475 or A0A0L8RIK4_SACEU or A0A0L8RPF3_SACEU or A0A0L8RDZ5_SACEU or A0A0L8RPF3_SACEU or A0A0L8REN3_SACEU or A0A0L8RPY7_SACEU or A0A0L8RIA4_SACEU or Saccharomyces_eubayanus@Seq_3765 or Saccharomyces_eubayanus@Seq_4101 or A0A0L8R9E1_SACEU or A0A0L8RMT1_SACEU or A0A0L8RMT1_SACEU.

Subsystem: Meiosis - yeast